# Vesicle trafficking > autophagosome formation > ATG8/ATG12 conjugation system > ATG3 ATG8-conjugation E2 protein

Organism: Ostreococcus lucimarinus
Source: MapMan bin assignment (Mercator4 X4, Ensembl Plants 39)

Genes assigned to this bin (1):
- OSTLU_12653 (hypothetical protein)

Identifier: 22.5.3.4
Parent bin: Vesicle trafficking > autophagosome formation > ATG8/ATG12 conjugation system
